L-arabinan degradation in Pseudotamlana carrageenivorans

Class: Glycan metabolism. Proteins placed by automatic annotation (unreviewed entries).

Other members. Genes: C1A40_16150 (A0A2I7SLX4)
